# Chromatin organisation > post-translational histone modification > PRC1 bifunctional histone ubiquitination and methylation reader complex > associated factors

Organism: Oryza sativa ssp. japonica
Source: MapMan bin assignment (PLAZA 5.0)

Chromatin organisation > post-translational histone modification > PRC1 bifunctional histone ubiquitination and methylation reader complex > associated factors > methylation reader (SHL/EBS) (4):
LOC4334444, LOC4342595, LOC4345596, LOC4346950

Chromatin organisation > post-translational histone modification > PRC1 bifunctional histone ubiquitination and methylation reader complex > associated factors > methylation reader (Alfin) (10):
LOC4334579 LOC4343868 LOC4337899 LOC4338816 LOC4335954 LOC9269003 LOC4350183 LOC4324896 LOC107277190 LOC4342784

Chromatin organisation > post-translational histone modification > PRC1 bifunctional histone ubiquitination and methylation reader complex > associated factors > regulatory protein (VAL) (2):
LOC4343608 LOC4344293

Identifier: 12.3.6.2
Parent bin: Chromatin organisation > post-translational histone modification > PRC1 bifunctional histone ubiquitination and methylation reader complex
Child terms with annotated genes: Chromatin organisation > post-translational histone modification > PRC1 bifunctional histone ubiquitination and methylation reader complex > associated factors > methylation reader (SHL/EBS) (4); Chromatin organisation > post-translational histone modification > PRC1 bifunctional histone ubiquitination and methylation reader complex > associated factors > methylation reader (Alfin) (10); Chromatin organisation > post-translational histone modification > PRC1 bifunctional histone ubiquitination and methylation reader complex > associated factors > regulatory protein (VAL) (2)
